Organism: Oryza sativa Kitaake
Source: MapMan bin assignment (PLAZA 5.0)

Genes assigned to this bin (1):
- OsKitaake10g154300

MapMan bin: Cytoskeleton organisation > actin and tubulin folding > post-CCT Tubulin folding pathway > TFC tubulin folding cofactors > cofactor (TFC-D)
Identifier: 20.3.3.1.4
Parent bin: Cytoskeleton organisation > actin and tubulin folding > post-CCT Tubulin folding pathway > TFC tubulin folding cofactors
